# Folate biosynthesis - Mycoplasma mycoides subsp. mycoides izsam_mm5713
KEGG pathway mmyi00790
Organism: Mycoplasma mycoides subsp. mycoides izsam_mm5713 (Prokaryotes > Bacteria > Mycoplasmatota > Mycoplasma)
Genes are placed on KEGG's reference pathway by orthology. The organism may not use every step.
Class: Metabolism > Metabolism of cofactors and vitamins

[Reactions]
- GTP => Formamidopyrimidine nucleoside triphosphate. GTP + H2O <=> Formamidopyrimidine nucleoside triphosphate (R00428, EC 3.5.4.16). Catalysed by GTP cyclohydrolase I: mycmycITA_00508.
- Formamidopyrimidine nucleoside triphosphate => 2,5-Diaminopyrimidine nucleoside triphosphate. Formamidopyrimidine nucleoside triphosphate + H2O <=> 2,5-Diaminopyrimidine nucleoside triphosphate + Formate (R05046, EC 3.5.4.16). Catalysed by GTP cyclohydrolase I: mycmycITA_00508.
- 2,5-Diaminopyrimidine nucleoside triphosphate <=> 2,5-Diamino-6-(5'-triphosphoryl-3',4'-trihydroxy-2'-oxopentyl)-amino-4-oxopyrimidine (R05048, EC 3.5.4.16). Catalysed by GTP cyclohydrolase I: mycmycITA_00508.
- 2,5-Diamino-6-(5'-triphosphoryl-3',4'-trihydroxy-2'-oxopentyl)-amino-4-oxopyrimidine => 7,8-Dihydroneopterin 3'-triphosphate. 7,8-Dihydroneopterin 3'-triphosphate + H2O <=> 2,5-Diamino-6-(5'-triphosphoryl-3',4'-trihydroxy-2'-oxopentyl)-amino-4-oxopyrimidine (R04639, EC 3.5.4.16). Catalysed by GTP cyclohydrolase I: mycmycITA_00508.
- Dihydropteroate => Dihydrofolate. ATP + Dihydropteroate + L-Glutamate <=> ADP + Orthophosphate + Dihydrofolate (R02237, EC 6.3.2.12, 6.3.2.17). Catalysed by dihydrofolate synthase / folylpolyglutamate synthase: fgs (mycmycITA_00996).
- Tetrahydrofolate <=> THF-L-glutamate. ATP + Tetrahydrofolate + L-Glutamate <=> ADP + Orthophosphate + THF-L-glutamate (R00942, EC 6.3.2.17). Catalysed by dihydrofolate synthase / folylpolyglutamate synthase: fgs.
- THF-polyglutamate <=> THF-polyglutamate. ATP + THF-polyglutamate(n) + L-Glutamate <=> ADP + Orthophosphate + THF-polyglutamate(n+1) (R04241, EC 6.3.2.17). Catalysed by dihydrofolate synthase / folylpolyglutamate synthase: fgs.

[Compounds on the reference map, across all species]
GTP; Tetrahydrofolate; 5-Phospho-alpha-D-ribose 1-diphosphate; 4-Hydroxybenzoate; Chorismate; Glycolaldehyde; Dihydrobiopterin; Tetrahydrobiopterin; Dihydrofolate; Folate; 4-Aminobenzoate; Sepiapterin; Dihydropteroate; 5,6,7,8-Tetrahydromethanopterin; 6-(Hydroxymethyl)-7,8-dihydropterin; 2,5-Diamino-6-(5-phospho-D-ribosylamino)pyrimidin-4(3H)-one; Pyrimidodiazepine; 7,8-Dihydrobiopterin; THF-polyglutamate; 6-Pyruvoyltetrahydropterin; 6-Lactoyl-5,6,7,8-tetrahydropterin; 6-Hydroxymethyl-7,8-dihydropterin diphosphate; 7,8-Dihydroneopterin; 7,8-Dihydroneopterin 3'-triphosphate; Formamidopyrimidine nucleoside triphosphate; 2,5-Diaminopyrimidine nucleoside triphosphate; Molybdopterin; Dihydroneopterin phosphate; Neopterin; 7,8-Dihydromethanopterin; 2,5-Diamino-6-(5'-triphosphoryl-3',4'-trihydroxy-2'-oxopentyl)-amino-4-oxopyrimidine; Biopterin; THF-L-glutamate; 4-Amino-4-deoxychorismate; 4a-Hydroxytetrahydrobiopterin; 7-Cyano-7-carbaguanine; 7-Aminomethyl-7-carbaguanine; Molybdoenzyme molybdenum cofactor; Precursor Z; Tetrahydrosarcinapterin; Adenylated molybdopterin; Guanylyl molybdenum cofactor; 6-Carboxy-5,6,7,8-tetrahydropterin; 7-Carboxy-7-carbaguanine; L-threo-Tetrahydrobiopterin; 4-(beta-D-Ribofuranosyl)aniline 5'-phosphate; N-[(7,8-Dihydropterin-6-yl)methyl]-4-(beta-D-ribofuranosyl)aniline 5'-phosphate; 7,8-Dihydroneopterin 2'-phosphate; 7,8-Dihydroneopterin 2',3'-cyclic phosphate; 5,6,7,8-Tetrahydromonapterin; 7,8-Dihydromonapterin; 7,8-Dihydroxanthopterin; 7,8-Dihydromonapterin 3'-triphosphate; 4-(beta-D-Ribofuranosyl)phenol 5'-phosphate; (8S)-3',8-Cyclo-7,8-dihydroguanosine 5'-triphosphate; Cytidylyl molybdenum cofactor; Thio-molybdenum cofactor; 6-(1'-Hydroxy-2'-oxopropyl)-tetrahydropterin

[Related pathways]
- Purine metabolism; One carbon pool by folate; Methane metabolism
